Pathway: Limonene and pinene degradation - Mycolicibacterium holsaticum
KEGG pathway mhol00903
Organism: Mycolicibacterium holsaticum (Prokaryotes > Bacteria > Actinomycetota > Mycolicibacterium)
The steps and any description are KEGG's general ones. This genome's genes are matched to them by orthology.
Only part of this genome's gene assignments is listed here.
Class: Metabolism > Metabolism of terpenoids and polyketides

Reactions:
- Perillyl aldehyde => Perillic acid. Perillyl aldehyde + H2O + NAD+ <=> Perillic acid + NADH + H+ (R06366, EC 1.2.1.3). Catalysed by aldehyde dehydrogenase (NAD+): K3U96_03750, K3U96_04635, K3U96_08130, K3U96_08185, K3U96_08690, K3U96_10285, K3U96_13005, K3U96_16570, K3U96_16820, K3U96_17815, K3U96_24795, K3U96_24940, K3U96_25205, K3U96_25380, K3U96_26020, K3U96_26455.
- Limonene-1,2-epoxide => Limonene-1,2-diol. Limonene-1,2-epoxide + H2O <=> Limonene-1,2-diol (R05784, EC 3.3.2.8). Catalysed by limonene-1,2-epoxide hydrolase: K3U96_15840.
- (4S)-Limonene-1,2-epoxide => (1R,2R,4S)-Limonene-1,2-diol. (4S)-Limonene-1,2-epoxide + H2O <=> (1R,2R,4S)-Limonene-1,2-diol (R09387, EC 3.3.2.8). Catalysed by limonene-1,2-epoxide hydrolase: K3U96_15840.
